LPS lipid A biosynthesis in Salipiger mucosus DSM 16094

Class: Bacterial outer membrane biogenesis. Proteins placed by automatic annotation (unreviewed entries).

Member: UDP-3-O-(3-hydroxymyristoyl)glucosamine N-acyltransferase (EC 2.3.1.191). Genes: lpxD (Salmuc_03523, S9RWM7)
  a UDP-3-O-[(3R)-3-hydroxyacyl]-alpha-D-glucosamine + a (3R)-hydroxyacyl-[ACP] = a UDP-2-N,3-O-bis[(3R)-3-hydroxyacyl]-alpha-D-glucosamine + holo-[ACP] + H(+) [RHEA:53836]
